Aromatic Acid Breakdown in Williamsia muralis NBRC 105860
Subsystem of EMBL GEMs Williamsia muralis NBRC 105860, a genome-scale metabolic model of Williamsia muralis NBRC 105860. It holds 3 reactions and 2 genes.
The model file names no subsystems; reactions are grouped by the subsystem or pathway that their identifiers have in BiGG, VMH, KEGG or MetaCyc, so a group may be only a fragment of its pathway.

1. HPA permease
   H+ [periplasm] + 3 Hydroxyphenylacetic acid [periplasm] -> H+ [cytosol] + 3 Hydroxyphenylacetic acid [cytosol]
   Genes: WP_084248020.1

2. HPA monooxygenase, EC 1.14.14.9
   H+ + Nicotinamide adenine dinucleotide - reduced + O2 + 3 Hydroxyphenylacetic acid -> H2O + Nicotinamide adenine dinucleotide + 3-4-Dihydroxyphenylacetate  (cytosol)

3. Phenylacetic acid transport via outer membrane porin
   Phenylacetic acid [extracellular space] <-> Phenylacetic acid [periplasm]
   Genes: WP_062795978.1

Genes: WP_084248020.1, WP_062795978.1